A KEGG organism pathway
Organism: Roseovarius indicus (Prokaryotes > Bacteria > Alphaproteobacteria > Roseovarius)
Derived from the reference map by orthology, which does not show that the pathway is active here.

[Reactions]
  Cyclohexane-1-carbonyl-CoA => Cyclohex-1-ene-1-carbonyl-CoA. Cyclohexane-1-carbonyl-CoA + Acceptor <=> Cyclohex-1-ene-1-carbonyl-CoA + Reduced acceptor (R05619, EC 1.3.-.-). Catalysed by cyclohexanecarboxyl-CoA dehydrogenase: acdA_12 (RIdsm_05475).
  2-Hydroxycyclohexane-1-carbonyl-CoA => 2-Oxocyclohexane-1-carbonyl-CoA. 2-Hydroxycyclohexane-1-carbonyl-CoA + NAD+ <=> 2-Oxocyclohexane-1-carbonyl-CoA + NADH + H+ (R05582, EC 1.1.1.-). Catalysed by 2-hydroxycyclohexanecarboxyl-CoA dehydrogenase: fabG_17 (RIdsm_05467).
  2-Oxo-2,3-dihydrofuran-5-acetate => 3-Oxoadipate. 2-Oxo-2,3-dihydrofuran-5-acetate + H2O <=> 3-Oxoadipate (R02991, EC 3.1.1.24). Catalysed by 3-oxoadipate enol-lactonase: catD_5 (RIdsm_01664), catD_4 (RIdsm_01322).
  Cyclohexane-1-carboxylate => trans-4-Hydroxycyclohexanecarboxylate. Cyclohexane-1-carboxylate + 2 Reduced ferredoxin + Oxygen + 2 H+ <=> trans-4-Hydroxycyclohexanecarboxylate + 2 Oxidized ferredoxin + H2O (R13327, EC 1.14.15.40). Catalysed by 3-phenylpropionate/trans-cinnamate dioxygenase ferredoxin reductase component: fdr (RIdsm_04573); ferredoxin, 2Fe-2S: RIdsm_03489.
  Catechol => 2-Hydroxymuconate semialdehyde. Catechol + Oxygen <=> 2-Hydroxymuconate semialdehyde (R00816, EC 1.13.11.2). Catalysed by catechol 2,3-dioxygenase: catE (RIdsm_04610).
  2-Hydroxy-2,4-pentadienoate => 4-Hydroxy-2-oxopentanoate. 2-Hydroxy-2,4-pentadienoate + H2O <=> 4-Hydroxy-2-oxopentanoate (R02601, EC 4.2.1.80). Catalysed by 2-keto-4-pentenoate hydratase: tesE (RIdsm_04103).
  2-Hydroxymuconate <=> gamma-Oxalocrotonate (R03966, EC 5.3.2.6). Catalysed by 4-oxalocrotonate tautomerase: RIdsm_03311, RIdsm_01631, RIdsm_02379.
  3-Oxoadipyl-CoA => Succinyl-CoA + Acetyl-CoA. Succinyl-CoA + Acetyl-CoA <=> CoA + 3-Oxoadipyl-CoA (R00829, EC 2.3.1.16). Catalysed by acetyl-CoA acyltransferase: fadA_3 (RIdsm_01188), fadA_1 (RIdsm_00878), fadA_6 (RIdsm_04389), fadA_2 (RIdsm_01108).
  3-Oxoadipate => Succinyl-CoA. 3-Oxoadipate + Acetyl-CoA <=> Acetoacetate + Succinyl-CoA (R13360, EC 2.3.1.318). Catalysed by 3-oxoadipate:acetyl-CoA acetyltransferase: kce_4 (RIdsm_02185).
  3,4-Dihydroxybenzoate => 3-Carboxy-cis,cis-muconate. 3,4-Dihydroxybenzoate + Oxygen <=> 3-Carboxy-cis,cis-muconate (R01631, EC 1.13.11.3). Catalysed by protocatechuate 3,4-dioxygenase, alpha subunit: pcaG_1 (RIdsm_00897), pcaG_2 (RIdsm_04385); protocatechuate 3,4-dioxygenase, beta subunit: pcaH_3 (RIdsm_04939), pcaH_1 (RIdsm_00896), pcaH_2 (RIdsm_04386).
  3-Carboxy-cis,cis-muconate => 2-Carboxy-2,5-dihydro-5-oxofuran-2-acetate. 2-Carboxy-2,5-dihydro-5-oxofuran-2-acetate <=> 3-Carboxy-cis,cis-muconate (R03307, EC 5.5.1.2). Catalysed by 3-carboxy-cis,cis-muconate cycloisomerase: pcaB (RIdsm_02186).
  2-Carboxy-2,5-dihydro-5-oxofuran-2-acetate <=> 2-Oxo-2,3-dihydrofuran-5-acetate. 2-Carboxy-2,5-dihydro-5-oxofuran-2-acetate <=> 2-Oxo-2,3-dihydrofuran-5-acetate + CO2 (R03470, EC 4.1.1.44). Catalysed by 4-carboxymuconolactone decarboxylase: RIdsm_01145, RIdsm_01291, RIdsm_01326, RIdsm_01336, RIdsm_01527, RIdsm_02184, RIdsm_00895, RIdsm_02368, RIdsm_04387.
  Parapyruvate => Pyruvate. Parapyruvate <=> 2 Pyruvate (R00008, EC 4.1.3.17). Catalysed by 4-hydroxy-4-methyl-2-oxoglutarate aldolase: proA_1 (RIdsm_00825), proA_3 (RIdsm_01835).
  4-Hydroxybenzoate <=> 3,4-Dihydroxybenzoate. 4-Hydroxybenzoate + Oxygen + NADPH + H+ <=> 3,4-Dihydroxybenzoate + NADP+ + H2O (R01298, EC 1.14.13.2). Catalysed by p-hydroxybenzoate 3-monooxygenase: pobA (RIdsm_01665).
  4-Hydroxybenzoate => 4-Hydroxybenzoyl-CoA. ATP + 4-Hydroxybenzoate + CoA <=> AMP + Diphosphate + 4-Hydroxybenzoyl-CoA (R01300, EC 6.2.1.27). Catalysed by 4-hydroxybenzoate-CoA ligase: hbaA_1 (RIdsm_00622).
  4-Hydroxybenzoyl-CoA => 4-Hydroxybenzoate. 4-Hydroxybenzoyl-CoA + H2O <=> 4-Hydroxybenzoate + CoA (R01301, EC 3.1.2.23). Catalysed by 4-hydroxybenzoyl-CoA thioesterase: RIdsm_02009, RIdsm_00629.
  Benzoyl-CoA => 2,3-Epoxy-2,3-dihydrobenzoyl-CoA. Benzoyl-CoA + NADPH + H+ + Oxygen <=> 2,3-Epoxy-2,3-dihydrobenzoyl-CoA + NADP+ + H2O (R09555, EC 1.14.13.208). Catalysed by benzoyl-CoA 2,3-epoxidase subunit A: boxA (RIdsm_00628); benzoyl-CoA 2,3-epoxidase subunit B: boxB (RIdsm_00626).
  2,3-Epoxy-2,3-dihydrobenzoyl-CoA => 3,4-Didehydroadipyl-CoA semialdehyde. 2,3-Epoxy-2,3-dihydrobenzoyl-CoA + 2 H2O <=> 3,4-Didehydroadipyl-CoA semialdehyde + Formate (R09556, EC 4.1.2.44). Catalysed by benzoyl-CoA-dihydrodiol lyase: boxC (RIdsm_00625).
  3-Hydroxypimeloyl-CoA => 3-Oxopimeloyl-CoA. 3-Hydroxypimeloyl-CoA + NAD+ <=> 3-Oxopimeloyl-CoA + NADH + H+ (R05305, EC 1.1.1.35). Catalysed by 3-hydroxyacyl-CoA dehydrogenase / enoyl-CoA hydratase / 3-hydroxybutyryl-CoA epimerase: fadB_3 (RIdsm_01198), fadJ_1 (RIdsm_01883), fadJ_3 (RIdsm_03934); 3-hydroxyacyl-CoA dehydrogenase / enoyl-CoA hydratase / 3-hydroxybutyryl-CoA epimerase / enoyl-CoA isomerase: fadB_4 (RIdsm_01200); 3-hydroxyacyl-CoA dehydrogenase: fadB_1 (RIdsm_00631), fadJ_2 (RIdsm_03692), fadB_5 (RIdsm_04388), fadB_2 (RIdsm_01109).
  3-Oxopimeloyl-CoA => Glutaryl-CoA. 3-Oxopimeloyl-CoA + CoA <=> Glutaryl-CoA + Acetyl-CoA (R05586, EC 2.3.1.16). Catalysed by acetyl-CoA acyltransferase: fadA_3, fadA_1, fadA_6, fadA_2.
  Glutaryl-CoA => Crotonoyl-CoA. Glutaryl-CoA + Electron-transferring flavoprotein <=> Crotonoyl-CoA + Reduced electron-transferring flavoprotein + CO2 (R02488, EC 1.3.8.6). Catalysed by glutaryl-CoA dehydrogenase: acdA_8 (RIdsm_02689).
  Crotonoyl-CoA => (S)-3-Hydroxybutanoyl-CoA. (S)-3-Hydroxybutanoyl-CoA <=> Crotonoyl-CoA + H2O (R03026, EC 4.2.1.17). Catalysed by enoyl-CoA hydratase: echA8_8 (RIdsm_03610); 3-hydroxyacyl-CoA dehydrogenase / enoyl-CoA hydratase / 3-hydroxybutyryl-CoA epimerase: fadB_3, fadJ_1, fadJ_3; 3-hydroxyacyl-CoA dehydrogenase / enoyl-CoA hydratase / 3-hydroxybutyryl-CoA epimerase / enoyl-CoA isomerase: fadB_4.
  (S)-3-Hydroxybutanoyl-CoA => Acetoacetyl-CoA. (S)-3-Hydroxybutanoyl-CoA + NADP+ <=> Acetoacetyl-CoA + NADPH + H+ (R01976, EC 1.1.1.157). Catalysed by 3-hydroxybutyryl-CoA dehydrogenase: mmgB_2 (RIdsm_00914), mmgB_1 (RIdsm_00198).
  Acetoacetyl-CoA => Acetyl-CoA. 2 Acetyl-CoA <=> CoA + Acetoacetyl-CoA (R00238, EC 2.3.1.16, 2.3.1.9). Catalysed by acetyl-CoA C-acetyltransferase: RIdsm_01150, fadA_3, fadA_4 (RIdsm_01197), pcaF (RIdsm_01202), paaJ_1 (RIdsm_01884), fadA_5 (RIdsm_03932), thlA (RIdsm_04587), bktB (RIdsm_00052), phbA (RIdsm_04867), fadA_1, fadA_6, fadA_2.
  Benzoate => Benzoyl-CoA. ATP + Benzoate + CoA <=> AMP + Diphosphate + Benzoyl-CoA (R01422, EC 6.2.1.25). Catalysed by 4-hydroxybenzoate-CoA ligase: hbaA_1.
  4-Carboxy-4-hydroxy-2-oxoadipate <=> Oxaloacetate + Pyruvate (R00350, EC 4.1.3.17). Catalysed by 4-hydroxy-4-methyl-2-oxoglutarate aldolase: proA_1, proA_3.
  3-Sulfocatechol => 2-Hydroxymuconate. 3-Sulfocatechol + Oxygen + H2O <=> 2-Hydroxymuconate + Sulfite (R07795, EC 1.13.11.2). Catalysed by catechol 2,3-dioxygenase: catE.

This pathway is Benzoate degradation - Roseovarius indicus.
KEGG pathway rid00362
Class: Metabolism > Xenobiotics biodegradation and metabolism
